# Coenzyme metabolism > iron-sulfur cluster assembly machinery > plastidial SUF system > assembly phase > SUF-BCD scaffold complex > component SUF-D

Organism: Oropetium thomaeum
Source: MapMan bin assignment (PLAZA 5.0)

Genes assigned to this bin (1):
- Ot_Chr3_g07033

Identifier: 7.11.1.1.1.3
Parent bin: Coenzyme metabolism > iron-sulfur cluster assembly machinery > plastidial SUF system > assembly phase > SUF-BCD scaffold complex
